Organism: Halalkalibacter krulwichiae. Proteins placed by automatic annotation (unreviewed entries).

Sub-pathway: D-alanine from L-alanine
Step 1 of 1: alanine racemase (EC 5.1.1.1). Genes: alr_1 (BkAM31D_01305, A0A1X9M7M3), alr_2 (BkAM31D_25025, A0A1X9MJ90)
  L-alanine = D-alanine [RHEA:20249]

Pathway: D-alanine biosynthesis (amino-acid biosynthesis) in Halalkalibacter krulwichiae.
